Organism: Rattus norvegicus (translated from human by orthology)
Evidence: text mining, prediction, high-throughput screens or automatic expansion of pathway diagrams; not curated as such by hand

Text-mined or predicted regulation:
1. Transcription factors without a cited paper, each regulates transcription of [this gene product]: A0A8I5ZMQ8 [ENCODE-proximal, PAZAR, DoRothEA confidence D]; Egr1, Esr1, Foxa1, Gata2, Gata3, Prdm14 [PAZAR, DoRothEA confidence D]

Target: Kctd8
Identifier: A0A8I5ZVW6